Cysteine biosynthesis in Oceanicoccus sagamiensis NBRC 107125

Genome GCF_002117105.1 (Gammaproteobacteria); 6 of 8 orthologous groups present.

- MET3, Sulfate adenylyltransferase small subunit (COG2046; EC 2.7.7.4): BST96_RS13020 (WP_085759126.1, 396 aa)
  sulfate + ATP + H(+) = adenosine 5'-phosphosulfate + diphosphate
- CysC, Adenylylsulfate kinase (COG0529; EC 2.7.1.25): BST96_RS13015 (WP_085759125.1, 205 aa)
  adenosine 5'-phosphosulfate + ATP = 3'-phosphoadenylyl sulfate + ADP + H(+)
- CysH, Phosphoadenylyl sulfate (PAPS) reductase (COG0175; EC 1.8.4.8): BST96_RS19955 (WP_085760378.1, 209 aa)
  [thioredoxin]-disulfide + sulfite + adenosine 3',5'-bisphosphate + 2 H(+) = [thioredoxin]-dithiol + 3'-phosphoadenylyl sulfate
- CysI, Sulfite reductase beta subunit (hemoprotein) (COG0155; EC 1.8.1.2): BST96_RS16435 (WP_085759739.1, 552 aa)
  hydrogen sulfide + 3 NADP(+) + 3 H2O = sulfite + 3 NADPH + 4 H(+)
- CysE, Serine acetyltransferase (COG1045; EC 2.3.1.30): BST96_RS08835 (WP_085758354.1, 274 aa)
  L-serine + acetyl-CoA = O-acetyl-L-serine + CoA
- CysK, Cysteine synthase (COG0031; EC 2.5.1.47): BST96_RS08925 (WP_085758371.1, 334 aa), BST96_RS09210 (WP_085758426.1, 321 aa), BST96_RS15275 (WP_085759536.1, 299 aa)
  O-acetyl-L-serine + hydrogen sulfide = L-cysteine + acetate
Not found in this genome: CysN (COG2895), CysJ (COG0369)
